Molybdopterin biosynthesis in Aeromicrobium ginsengisoli

Class: Cofactor biosynthesis. Proteins placed by automatic annotation (unreviewed entries).

Member: molybdopterin molybdotransferase (EC 2.10.1.1). Genes: ESP70_019825 (A0A5M4FB56)
  adenylyl-molybdopterin + molybdate = Mo-molybdopterin + AMP + H(+) [RHEA:35047]
Member: GTP 3',8-cyclase (EC 4.1.99.22). Genes: moaA (ESP70_001695, A0A5M4FH53)
  GTP + AH2 + S-adenosyl-L-methionine = (8S)-3',8-cyclo-7,8-dihydroguanosine 5'-triphosphate + 5'-deoxyadenosine + L-methionine + A + H(+) [RHEA:49576]
Member: cyclic pyranopterin monophosphate synthase (EC 4.6.1.17). Genes: moaC (ESP70_019830, A0A5M4F9N1)
  (8S)-3',8-cyclo-7,8-dihydroguanosine 5'-triphosphate = cyclic pyranopterin phosphate + diphosphate [RHEA:49580]
